Organism: Draconibacterium halophilum. Proteins placed by automatic annotation (unreviewed entries).

Sub-pathway: L-methionine from S-methyl-5-thio-alpha-D-ribose 1-phosphate
Step 1 of 6: S-methyl-5-thioribose-1-phosphate isomerase (EC 5.3.1.23). Genes: mtnA (G0Q07_19945, A0A6C0RJ00)
  5-(methylsulfanyl)-alpha-D-ribose 1-phosphate = 5-(methylsulfanyl)-D-ribulose 1-phosphate [RHEA:19989]

Pathway: L-methionine biosynthesis via salvage pathway (amino-acid biosynthesis) in Draconibacterium halophilum.
